Glycerophospholipid metabolism in Parashewanella spongiae

Class: Membrane lipid metabolism. Proteins placed by automatic annotation (unreviewed entries).

Member: glycerol-3-phosphate dehydrogenase [NAD(P)(+)] (EC 1.1.1.94); glycerol-3-phosphate dehydrogenase (NAD(+)) (EC 1.1.1.8). Genes: gpsA (D5R81_16230, A0A3A6TJ61)
  sn-glycerol 3-phosphate + NAD(+) = dihydroxyacetone phosphate + NADH + H(+) [RHEA:11092]
  sn-glycerol 3-phosphate + NADP(+) = dihydroxyacetone phosphate + NADPH + H(+) [RHEA:11096]
